L-cysteine biosynthesis in Paenibacillus amylolyticus

Class: Amino-acid biosynthesis. Proteins placed by automatic annotation (unreviewed entries).

Sub-pathway: L-cysteine from L-serine
Step 1 of 2: serine O-acetyltransferase (EC 2.3.1.30). Genes: cysE (EC604_27630, A0A5M9X110)
  L-serine + acetyl-CoA = O-acetyl-L-serine + CoA [RHEA:24560]
Step 2 of 2: cysteine synthase (EC 2.5.1.47). Genes: cysK (EC604_00675, A0A5M9WKL0), cysK (EC604_26470, A0A5M9X0B5)
  O-acetyl-L-serine + hydrogen sulfide = L-cysteine + acetate [RHEA:14829]
